Cell cycle organisation > organellar DNA replication > DNA recombination > Holliday junction resolvase (MOC1)
Elaeis guineensis, MapMan bin assignment (PLAZA 5.0)

Identifier: 13.5.7.3
Parent bin: Cell cycle organisation > organellar DNA replication > DNA recombination

Genes assigned to this bin (1):
- p5.00_sc00094_p0024
